FAD biosynthesis in Brucella ovis ATCC 25840

Class: Cofactor biosynthesis. Proteins placed by automatic annotation (unreviewed entries).

Sub-pathway: FAD from FMN
Step 1 of 1: FAD synthase (EC 2.7.7.2); riboflavin kinase (EC 2.7.1.26). Genes: ribF (BOV_A0180, A0A0H3AW96)
  FMN + ATP + H(+) = FAD + diphosphate [RHEA:17237]
  riboflavin + ATP = FMN + ADP + H(+) [RHEA:14357]
